Glutamate metabolism in Rothia dentocariosa M567
Subsystem of AGORA2 Rothia dentocariosa M567, a genome-scale metabolic model of Rothia dentocariosa M567, version 2.01. It holds 10 reactions and 12 genes.

reaction | equation | compartment | EC | gene rule | PMID
D-Glutamate hydro-lyase (cyclizing) | D-Glutamate <-> 5-Oxo-D-proline + H2O | cytosol | - | WP_004005805.1 or HMPREF0734_RS06815 | -
glutamate racemase | D-Glutamate <-> L-glutamate | cytosol | 5.1.1.3 | 563032.4.124.peg | -
4-aminobutyrate transaminase | 4-Aminobutanoate + 2-Oxoglutarate <-> L-glutamate + Succinic semialdehyde | cytosol | 2.6.1.19 | HMPREF0734_RS01560 | -
L-Alanine Transaminase | 2-Oxoglutarate + L-alanine <-> L-glutamate + Pyruvate | cytosol | 2.6.1.2 | 563032.4.1225.peg | -
ATP:L-glutamate 1-phosphotransferase | ATP + L-glutamate + H+ <-> ADP + L-Glutamyl 1-phosphate | cytosol | - | HMPREF0734_RS01245 or WP_004004604.1 | -
Glutamine Synthetase | ATP + L-glutamate + Ammonium -> ADP + L-glutamine + H+ + phosphate | cytosol | 6.3.1.2 | 563032.4.1043_18.peg or 563032.4.76_18.peg | -
glutaminase | L-glutamine + H2O -> L-glutamate + Ammonium | cytosol | 1.4.1.13, 1.4.7.1, 3.5.1.2, 3.5.1.38, 4.3.3.6, 6.3.4.2, 6.3.5.2, 6.3.5.4, 6.3.5.5 | 563032.4.883.peg | -
glutamate dehydrogenase (NAD) | L-glutamate + H2O + NAD+ -> 2-Oxoglutarate + H+ + NADH + Ammonium | cytosol | 1.4.1.4 | 563032.4.750_7.peg | -
1-pyrroline-5-carboxylate dehydrogenase | 1-Pyrroline-5-carboxylate + 2 H2O + NAD+ -> L-glutamate + H+ + NADH | cytosol | 1.5.1.12 | HMPREF0734_RS00165 | -
1-pyrroline-5-carboxylate dehydrogenase | L-Glutamate 5-semialdehyde + H2O + NAD+ -> L-glutamate + 2 H+ + NADH | cytosol | 1.5.1.12 | HMPREF0734_RS00165 | -